Glycosphingolipid biosynthesis-ganglio series in Haemonchus contortus
Subsystem of Haecon_GEMv0.1 (haecon-GEM), a genome-scale metabolic model of Haemonchus contortus. It holds 4 reactions and 4 genes.

reaction | equation | compartment | EC | gene rule | PMID
MAR00819 | GA1 + H2O → GA2 + galactose | cytosol | 3.2.1.23 | V3C99_008085 and V3C99_017083 | -
MAR00821 | GA2 + H2O → LacCer pool + N-acetylgalactosamine | cytosol | 3.2.1.52 | V3C99_005822 or V3C99_014237 | -
MAR00830 | GM1 + H2O → galactose + GM2 | cytosol | 3.2.1.23 | V3C99_008085 and V3C99_017083 | -
MAR00828 | GM2 + H2O → GM3 + N-acetylgalactosamine | cytosol | 3.2.1.52 | V3C99_005822 or V3C99_014237 | -